MapMan bin: Cell wall organisation > hemicellulose > heteromannan > biosynthesis > mannan biosynthesis accessory protein
Species: Spirodela polyrhiza
Database: MapMan bin assignment (MapMan store resource 545)
Identifier: 21.2.3.1.2
Parent bin: Cell wall organisation > hemicellulose > heteromannan > biosynthesis

Genes assigned to this bin (1):
- spipo12g0059200
